Organism: Paracoccus homiensis. Proteins placed by automatic annotation (unreviewed entries).

Member: dTDP-4-dehydrorhamnose 3,5-epimerase (EC 5.1.3.13). Genes: SAMN04489858_102192 (A0A1I0ADZ2)
  dTDP-4-dehydro-6-deoxy-alpha-D-glucose = dTDP-4-dehydro-beta-L-rhamnose [RHEA:16969]
Member: dTDP-4-dehydrorhamnose reductase (EC 1.1.1.133). Genes: SAMN04489858_102190 (A0A1I0ACM3)
  dTDP-beta-L-rhamnose + NADP(+) = dTDP-4-dehydro-beta-L-rhamnose + NADPH + H(+) [RHEA:21796]

Pathway: dTDP-L-rhamnose biosynthesis (carbohydrate biosynthesis) in Paracoccus homiensis.
